Target: Hip1r
Organism: Mus musculus (translated from human by orthology)
Evidence: text mining, prediction, high-throughput screens or automatic expansion of pathway diagrams; not curated as such by hand
Identifier: Q9JKY5
Protein name: Huntingtin-interacting protein 1-related protein

Text-mined or predicted regulation:
1. Transcription factors without a cited paper, each regulates transcription of Hip1r: Ascl1, Kdm5b, Klf9, Mnt, Nr1h2, Nr2f1 [ReMap, DoRothEA confidence D]; Ctcf, Esr1, Ets1, Fos, Foxa1, Hnf4a, Mitf, Tfap2c [PAZAR, DoRothEA confidence D]; Egr1 [PAZAR, ReMap, DoRothEA confidence B]